Organism: Aestuariibaculum suncheonense. Proteins placed by automatic annotation (unreviewed entries).

Sub-pathway: chorismate from D-erythrose 4-phosphate and phosphoenolpyruvate
Step 3 of 7: 3-dehydroquinate dehydratase (EC 4.2.1.10). Genes: aroQ (ICJ84_09705, A0A8J6UHC7)
  3-dehydroquinate = 3-dehydroshikimate + H2O [RHEA:21096]
Step 5 of 7: shikimate kinase (EC 2.7.1.71). Genes: aroK (ICJ84_05795, A0A8J6QS03)
  shikimate + ATP = 3-phosphoshikimate + ADP + H(+) [RHEA:13121]
Step 6 of 7: 3-phosphoshikimate 1-carboxyvinyltransferase (EC 2.5.1.19). Genes: aroA (ICJ84_11925, A0A8J6Q8Q0)
  3-phosphoshikimate + phosphoenolpyruvate = 5-O-(1-carboxyvinyl)-3-phosphoshikimate + phosphate [RHEA:21256]
Step 7 of 7: chorismate synthase (EC 4.2.3.5). Genes: aroC (ICJ84_07875, A0A8J6UAI7)
  5-O-(1-carboxyvinyl)-3-phosphoshikimate = chorismate + phosphate [RHEA:21020]

Pathway: chorismate biosynthesis (metabolic intermediate biosynthesis) in Aestuariibaculum suncheonense.
